Pyruvate metabolism in Coprinopsis cinerea (strain Okayama-7 / 130 / ATCC MYA-4618 / FGSC 9003)
Subsystem of Path2Models BMID000000141739, a genome-scale metabolic model of Coprinopsis cinerea (strain Okayama-7 / 130 / ATCC MYA-4618 / FGSC 9003). It holds 38 reactions and 39 genes.
The model assigns no subsystems; reactions are grouped by the KEGG pathway of their KEGG reaction, so a group may be only a fragment of its pathway. Arrows are two-way because the pipeline did not curate directions.

reaction | equation | compartment | EC | gene rule | PMID
Succinate:ubiquinone oxidoreductase | succinate(2-) + Ubiquinone ⇌ Ubiquinol + fumarate(2-) | intracellular | 1.3.5.1 | CC1G_02650 or CC1G_06084 or CC1G_06197 or CC1G_09250 | -
(S)-malate hydro-lyase (fumarate-forming) | H2O + fumarate(2-) ⇌ (S)-malate | intracellular | 4.2.1.2 | CC1G_03627 | -
(S)-malate:NAD+ oxidoreductase | H(+) + NADH(2-) + oxaloacetate ⇌ NAD(+) + (S)-malate | intracellular | 1.1.1.299, 1.1.1.37, 1.1.1.38 | CC1G_06656 or CC1G_09115 | -
(S)-Malate:NADP+ oxidoreductase(oxaloacetate-decarboxylating) | CO(2) + pyruvate + NADPH ⇌ NADP(+) + (S)-malate | intracellular | 1.1.1.38, 1.1.1.39, 1.1.1.40, 4.1.1.3 | CC1G_07119 or CC1G_07719 | -
acetyl-CoA:glyoxylate C-acetyltransferase (thioester-hydrolysing, carboxymethyl-forming) | H2O + acetyl-CoA(4-) + glyoxylate ⇌ H(+) + CoA + (S)-malate | intracellular | 2.3.3.9, 4.1.3.2 | CC1G_02345 | -
(S)-malate:NAD+ oxidoreductase (decarboxylating) | NAD(+) + (S)-malate ⇌ NADH(2-) + CO(2) + pyruvate | intracellular | 1.1.1.38, 1.1.1.39, 1.1.1.40, 4.1.1.3 | CC1G_07119 or CC1G_07719 | -
pyruvate:thiamin diphosphate acetaldehydetransferase (decarboxylating) | H(+) + H(+) + pyruvate + Thiamine diphosphate ⇌ CO(2) + 2-Hydroxyethyl-ThPP | intracellular | 1.2.4.1, 2.2.1.6, 4.1.1.1 | CC1G_03453 or CC1G_00368 or CC1G_09082 or CC1G_07393 or CC1G_10573 or CC1G_06806 or CC1G_07310 | -
R03270 | H(+) + [Dihydrolipoyllysine-residue acetyltransferase] S-acetyldihydrolipoyllysine + Thiamine diphosphate ⇌ 2-Hydroxyethyl-ThPP + Enzyme N6-(lipoyl)lysine | intracellular | 1.2.4.1 | CC1G_00368 or CC1G_09082 or CC1G_03453 or CC1G_06806 or CC1G_07310 | -
enzyme N6-(dihydrolipoyl)lysine:NAD+ oxidoreductase | H(+) + NADH(2-) + Enzyme N6-(lipoyl)lysine ⇌ dihydrolipoylprotein + NAD(+) | intracellular | 1.8.1.4 | CC1G_07310 or CC1G_07689 or CC1G_12439 or CC1G_01195 or CC1G_02992 or CC1G_12062 or CC1G_00368 or CC1G_03453 or CC1G_06806 or CC1G_09082 | -
acetyl-CoA:enzyme N6-(dihydrolipoyl)lysine S-acetyltransferase | dihydrolipoylprotein + acetyl-CoA(4-) ⇌ CoA + [Dihydrolipoyllysine-residue acetyltransferase] S-acetyldihydrolipoyllysine | intracellular | 2.3.1.12 | CC1G_06806 or CC1G_00368 or CC1G_03453 or CC1G_07310 or CC1G_09082 | -
Acetaldehyde:NAD+ oxidoreductase | H2O + acetaldehyde + NAD(+) ⇌ 2 H(+) + NADH(2-) + acetate | intracellular | 1.17.1.4, 1.2.1.18, 1.2.1.19, 1.2.1.21, 1.2.1.22, 1.2.1.24, 1.2.1.28, 1.2.1.3, 1.2.1.31, 1.2.1.32, 1.2.1.36, 1.2.1.39, 1.2.1.41, 1.2.1.46, 1.2.1.47, 1.2.1.48, 1.2.1.5, 1.2.1.69, 1.2.1.8, 1.5.1.12 | CC1G_05826 or CC1G_06909 or CC1G_14615 | -
ATP:acetate phosphotransferase | acetyl phosphate(2-) + ADP ⇌ acetate + ATP | intracellular | 2.7.2.1, 2.7.2.15 | CC1G_10939 | -
Acetyl-CoA hydrolase | H2O + acetyl-CoA(4-) ⇌ H(+) + CoA + acetate | intracellular | 3.1.2.1 | CC1G_08888 | -
ATP:acetate adenylyltransferase | H(+) + acetate + ATP ⇌ diphosphate(3-) + acetyl AMP | intracellular | 6.2.1.1 | CC1G_09467 | -
acetyl adenylate:CoA acetyltransferase | H(+) + AMP + acetyl-CoA(4-) ⇌ CoA + acetyl AMP | intracellular | 6.2.1.1 | CC1G_09467 | -
diphosphate:acetate phosphotransferase | acetyl phosphate(2-) + phosphate ⇌ diphosphate(3-) + acetate | intracellular | 2.7.2.12 | CC1G_10939 | -
Acetaldehyde:NADP+ oxidoreductase | H2O + NADP(+) + acetaldehyde ⇌ 2 H(+) + acetate + NADPH | intracellular | 1.2.1.3, 1.2.1.4, 1.2.1.5 | CC1G_05826 or CC1G_06909 or CC1G_14615 | -
Acetate:CoA ligase (ADP-forming) | CoA + acetate + ATP ⇌ acetyl-CoA(4-) + ADP + phosphate | intracellular | 6.2.1.13 | CC1G_09467 | -
acetyl-CoA:3-methyl-2-oxobutanoate C-acetyltransferase (thioester-hydrolysing, carboxymethyl-forming) | H2O + acetyl-CoA(4-) + 3-methyl-2-oxobutanoate ⇌ H(+) + CoA + (2S)-2-isopropylmalate(2-) | intracellular | 2.3.3.13, 4.1.3.12 | CC1G_01077 | -
acetyl-CoA:2-oxoglutarate C-acetyltransferase (thioester-hydrolysing, carboxymethyl forming) | H2O + 2-oxoglutarate + acetyl-CoA(4-) ⇌ H(+) + (2R)-homocitrate + CoA | intracellular | 2.3.3.14, 4.1.3.21 | CC1G_06438 | -
Acetyl-CoA:carbon-dioxide ligase (ADP-forming) | H(+) + malonyl-CoA(5-) + ADP + phosphate ⇌ acetyl-CoA(4-) + ATP + bicarbonate | intracellular | 6.4.1.2 | CC1G_14835 | -
Pyruvate:carbon-dioxide ligase (ADP-forming) | pyruvate + ATP + bicarbonate ⇌ H(+) + oxaloacetate + ADP + phosphate | intracellular | 6.4.1.1 | CC1G_05664 | -
ATP:oxaloacetate carboxy-lyase (transphosphorylating;phosphoenolpyruvate-forming) | CO(2) + ADP + phosphoenolpyruvate ⇌ ATP + oxaloacetate | intracellular | 4.1.1.49 | CC1G_02063 | -
(S)-Lactate:oxaloacetate oxidoreductase | pyruvate + (S)-malate ⇌ (S)-lactate + oxaloacetate | intracellular | 1.1.99.7 | CC1G_06899 | -
(S)-Lactate:ferricytochrome-c 2-oxidoreductase | 2 H(+) + pyruvate + 2 ferrocytochrome c ⇌ (S)-lactate + 2 ferricytochrome c | intracellular | 1.1.2.3 | CC1G_06899 | -
(R)-Lactate:ferricytochrome-c 2-oxidoreductase | 2 H(+) + pyruvate + 2 ferrocytochrome c ⇌ 2 ferricytochrome c + (R)-lactate | intracellular | 1.1.2.4 | CC1G_05087 | -
(R)-S-Lactoylglutathione hydrolase | H(+) + (R)-lactate + glutathione ⇌ (R)-S-lactoylglutathionate(1-) + H2O | intracellular | 3.1.2.6 | CC1G_05125 | -
(R)-S-Lactoylglutathione methylglyoxal-lyase (isomerizing) | methylglyoxal + glutathione ⇌ (R)-S-lactoylglutathionate(1-) | intracellular | 4.4.1.5 | CC1G_02307 | -
(S)-Lactate:NAD+ oxidoreductase | H(+) + NADH(2-) + pyruvate ⇌ (S)-lactate + NAD(+) | intracellular | 1.1.1.27 | CC1G_06899 | -
phosphate:oxaloacetate carboxy-lyase (adding phosphate;phosphoenolpyruvate-forming) | H(+) + oxaloacetate + phosphate ⇌ CO(2) + H2O + phosphoenolpyruvate | intracellular | 4.1.1.31 | CC1G_02063 | -
pyruvate:ferredoxin 2-oxidoreductase (CoA-acetylating) | H(+) + CO(2) + reduced ferredoxin + acetyl-CoA(4-) ⇌ CoA + oxidized ferredoxin + pyruvate | intracellular | 1.2.7.-, 1.2.7.1 | CC1G_00368 or CC1G_06806 or CC1G_07310 or CC1G_09082 | -
ATP:pyruvate 2-O-phosphotransferase | pyruvate + ATP ⇌ H(+) + ADP + phosphoenolpyruvate | intracellular | 2.7.1.40 | CC1G_10283 or CC1G_03855 | -
NTP:pyruvate O2-phosphotransferase | pyruvate + ribonucleoside triphosphate ⇌ ribonucleoside diphosphate + phosphoenolpyruvate | intracellular | 2.7.1.40 | CC1G_10283 | -
GTP:oxaloacetate carboxy-lyase (adding GTP;phosphoenolpyruvate-forming) | H(+) + oxaloacetate + GTP ⇌ CO(2) + GDP(2-) + phosphoenolpyruvate | intracellular | 4.1.1.32 | CC1G_02063 | -
ITP:oxaloacetate carboxy-lyase (adding ITP; phosphoenolpyruvate-forming) | H(+) + CO(2) + phosphoenolpyruvate + IDP ⇌ ITP(3-) + oxaloacetate | intracellular | 4.1.1.32, 4.1.1.49 | CC1G_02063 | -
oxaloacetate carboxy-lyase (pyruvate-forming) | H(+) + oxaloacetate ⇌ CO(2) + pyruvate | intracellular | 1.1.1.38, 1.1.1.40, 4.1.1.-, 4.1.1.3 | CC1G_05664 | -
Acetyl-CoA:formate C-acetyltransferase | CoA + pyruvate ⇌ acetyl-CoA(4-) + formate | intracellular | 1.97.1.4, 2.3.1.54 | CC1G_00368 or CC1G_06806 or CC1G_07310 or CC1G_09082 | -
ATP:pyruvate,water phosphotransferase | H2O + pyruvate + ATP ⇌ 2 H(+) + AMP + phosphoenolpyruvate + phosphate | intracellular | 2.7.9.2 | CC1G_10283 | -